ecModel_batch_curated (Yeast-Species-GEMs, ec_Kluyveromyces_marxianus_GEM): Fatty acid elongation
Organism: Kluyveromyces marxianus
52 reactions and 7 genes.

1. peroxisomal acyl-CoA thioesterase (r_0844), EC 3.1.2.2
   decanoyl-CoA + H2O => coenzyme A + decanoate + H+  (peroxisome)
   Genes: TES1 [W0TCM8_KLUMD]

2. peroxisomal acyl-CoA thioesterase (r_0845), EC 3.1.2.2
   H2O + lauroyl-CoA => coenzyme A + H+ + laurate  (peroxisome)
   Genes: TES1 [W0TCM8_KLUMD]

3. peroxisomal acyl-CoA thioesterase (r_0847), EC 3.1.2.2
   H2O + palmitoyl-CoA => coenzyme A + H+ + palmitate  (peroxisome)
   Genes: TES1 [W0TCM8_KLUMD]

4. peroxisomal acyl-CoA thioesterase (r_0848), EC 3.1.2.2
   H2O + myristoyl-CoA => coenzyme A + H+ + myristate  (peroxisome)
   Genes: TES1 [W0TCM8_KLUMD]

5. peroxisomal acyl-CoA thioesterase (r_0849), EC 3.1.2.2
   H2O + stearoyl-CoA => coenzyme A + H+ + stearate  (peroxisome)
   Genes: TES1 [W0TCM8_KLUMD]

6. peroxisomal acyl-CoA thioesterase (r_0850), EC 3.1.2.2
   H2O + octanoyl-CoA => coenzyme A + H+ + octanoate  (peroxisome)
   Genes: TES1 [W0TCM8_KLUMD]

7. enoyl-ACP reductase (butanoyl-ACP) (r_2151), EC 1.3.1.104
   H+ + NADPH + trans-but-2-enoyl-ACP => NADP(+) + butanoyl-ACP  (mitochondrion)
   Genes: ETR1 [W0TD46_KLUMD]

8. enoyl-ACP reductase (hexanoyl-ACP) (r_2152), EC 1.3.1.104
   H+ + NADPH + trans-hex-2-enoyl-ACP => NADP(+) + hexanoyl-ACP  (mitochondrion)
   Genes: ETR1 [W0TD46_KLUMD]

9. enoyl-ACP reductase (octanoyl-ACP) (r_2153), EC 1.3.1.104
   H+ + NADPH + trans-oct-2-enoyl-ACP => NADP(+) + octanoyl-ACP  (mitochondrion)
   Genes: ETR1 [W0TD46_KLUMD]

10. peroxisomal acyl-CoA thioesterase (4:0) (r_2232), EC 3.1.2.2
   H2O + butanoyl-CoA => coenzyme A + H+ + butyrate  (peroxisome)
   Genes: TES1 [W0TCM8_KLUMD]

11. peroxisomal acyl-CoA thioesterase (6:0) (r_2233), EC 3.1.2.2
   H2O + hexanoyl-CoA => coenzyme A + H+ + hexanoate  (peroxisome)
   Genes: TES1 [W0TCM8_KLUMD]

12. peroxisomal acyl-CoA thioesterase (16:1) (r_2234), EC 3.1.2.2
   H2O + palmitoleoyl-CoA(4-) => coenzyme A + H+ + palmitoleate  (peroxisome)
   Genes: TES1 [W0TCM8_KLUMD]

13. peroxisomal acyl-CoA thioesterase (18:1) (r_2235), EC 3.1.2.2
   H2O + oleoyl-CoA => coenzyme A + H+ + oleate  (peroxisome)
   Genes: TES1 [W0TCM8_KLUMD]

14. B-ketoacyl-CoA reductase ((S)-3-hydroxytetradecanoyl-CoA) (No1) (r_2161No1)
   H+ [endoplasmic reticulum membrane] + 3-oxotetradecanoyl-CoA [endoplasmic reticulum membrane] + NADPH [endoplasmic reticulum membrane] + 7.5689e-05 prot_W0T7P9 [cytoplasm] => NADP(+) [endoplasmic reticulum membrane] + (S)-3-hydroxytetradecanoyl-CoA [endoplasmic reticulum membrane]
   Genes: IFA38 [W0T7P9_KLUMD]

15. B-hydroxyacyl-CoA dehydratase (trans-tetradec-2-enoyl-CoA) (No1) (r_2168No1)
   (S)-3-hydroxytetradecanoyl-CoA [endoplasmic reticulum membrane] + 1.382e-10 prot_W0T8S9 [cytoplasm] => H2O [endoplasmic reticulum membrane] + trans-tetradec-2-enoyl-CoA [endoplasmic reticulum membrane]
   Genes: PHS1 [W0T8S9_KLUMD]

16. trans-2-enoyl-CoA reductase (n-C14:0CoA) (r_2175), EC 1.3.1.93
   H+ + NADPH + trans-tetradec-2-enoyl-CoA => myristoyl-CoA + NADP(+)  (endoplasmic reticulum membrane)
   Genes: TSC13 [W0T472_KLUMD]

17. B-hydroxyacyl-CoA dehydratase (trans-tetradec-2-enoyl-CoA) (reversible) (No1) (r_2168_REVNo1)
   H2O [endoplasmic reticulum membrane] + trans-tetradec-2-enoyl-CoA [endoplasmic reticulum membrane] + 1.382e-10 prot_W0T8S9 [cytoplasm] => (S)-3-hydroxytetradecanoyl-CoA [endoplasmic reticulum membrane]
   Genes: PHS1 [W0T8S9_KLUMD]

18. B-ketoacyl-CoA reductase ((S)-3-hydroxypalmitoyl-CoA) (No1) (r_2162No1)
   H+ [endoplasmic reticulum membrane] + 3-oxopalmitoyl-CoA [endoplasmic reticulum membrane] + NADPH [endoplasmic reticulum membrane] + 7.5689e-05 prot_W0T7P9 [cytoplasm] => NADP(+) [endoplasmic reticulum membrane] + (S)-3-hydroxypalmitoyl-CoA [endoplasmic reticulum membrane]
   Genes: IFA38 [W0T7P9_KLUMD]

19. B-hydroxyacyl-CoA dehydratase (trans-hexadec-2-enoyl-CoA) (No1) (r_2169No1)
   (S)-3-hydroxypalmitoyl-CoA [endoplasmic reticulum membrane] + 1.382e-10 prot_W0T8S9 [cytoplasm] => H2O [endoplasmic reticulum membrane] + trans-hexadec-2-enoyl-CoA [endoplasmic reticulum membrane]
   Genes: PHS1 [W0T8S9_KLUMD]

20. trans-2-enoyl-CoA reductase (n-C16:0CoA) (r_2176), EC 1.3.1.93
   H+ + NADPH + trans-hexadec-2-enoyl-CoA => palmitoyl-CoA + NADP(+)  (endoplasmic reticulum membrane)
   Genes: TSC13 [W0T472_KLUMD]

21. elongase II (3-oxooctadecanoyl-CoA) (No1) (r_2156No1)
   malonyl-CoA [endoplasmic reticulum membrane] + H+ [endoplasmic reticulum membrane] + palmitoyl-CoA [endoplasmic reticulum membrane] + 0.00010288 prot_W0T4N5 [cytoplasm] => carbon dioxide [endoplasmic reticulum membrane] + coenzyme A [endoplasmic reticulum membrane] + 3-oxooctadecanoyl-CoA [endoplasmic reticulum membrane]
   Genes: ELO2 [W0T4N5_KLUMD]

22. B-ketoacyl-CoA reductase (3-hydroxyoctadecanoyl-CoA) (No1) (r_2163No1)
   H+ [endoplasmic reticulum membrane] + 3-oxooctadecanoyl-CoA [endoplasmic reticulum membrane] + NADPH [endoplasmic reticulum membrane] + 7.5689e-05 prot_W0T7P9 [cytoplasm] => NADP(+) [endoplasmic reticulum membrane] + 3-hydroxyoctadecanoyl-CoA [endoplasmic reticulum membrane]
   Genes: IFA38 [W0T7P9_KLUMD]

23. B-hydroxyacyl-CoA dehydratase (trans-octadec-2-enoyl-CoA) (No1) (r_2170No1)
   3-hydroxyoctadecanoyl-CoA [endoplasmic reticulum membrane] + 1.382e-10 prot_W0T8S9 [cytoplasm] => H2O [endoplasmic reticulum membrane] + trans-octadec-2-enoyl-CoA [endoplasmic reticulum membrane]
   Genes: PHS1 [W0T8S9_KLUMD]

24. trans-2-enoyl-CoA reductase (n-C18:0CoA) (r_2177), EC 1.3.1.93
   H+ + NADPH + trans-octadec-2-enoyl-CoA => stearoyl-CoA + NADP(+)  (endoplasmic reticulum membrane)
   Genes: TSC13 [W0T472_KLUMD]

25. elongase II or III (3-oxoicosanoyl-CoA) (arm) (arm_r_2157)
   malonyl-CoA + H+ + stearoyl-CoA => pmet_r_2157  (endoplasmic reticulum membrane)
   Genes: ELO2 [W0T4N5_KLUMD] or ELO3 [W0TBZ3_KLUMD]

26. elongase II or III (3-oxoicosanoyl-CoA) (No1) (r_2157No1)
   0.00010288 prot_W0T4N5 [cytoplasm] + pmet_r_2157 [endoplasmic reticulum membrane] => carbon dioxide [endoplasmic reticulum membrane] + coenzyme A [endoplasmic reticulum membrane] + 3-oxoicosanoyl-CoA [endoplasmic reticulum membrane]
   Genes: ELO2 [W0T4N5_KLUMD]

27. B-ketoacyl-CoA reductase (3-hydroxyicosanoyl-CoA) (No1) (r_2164No1)
   H+ [endoplasmic reticulum membrane] + 3-oxoicosanoyl-CoA [endoplasmic reticulum membrane] + NADPH [endoplasmic reticulum membrane] + 7.5689e-05 prot_W0T7P9 [cytoplasm] => NADP(+) [endoplasmic reticulum membrane] + 3-hydroxyicosanoyl-CoA [endoplasmic reticulum membrane]
   Genes: IFA38 [W0T7P9_KLUMD]

28. B-hydroxyacyl-CoA dehydratase (trans-icos-2-enoyl-CoA) (No1) (r_2171No1)
   3-hydroxyicosanoyl-CoA [endoplasmic reticulum membrane] + 1.382e-10 prot_W0T8S9 [cytoplasm] => H2O [endoplasmic reticulum membrane] + trans-icos-2-enoyl-CoA [endoplasmic reticulum membrane]
   Genes: PHS1 [W0T8S9_KLUMD]

29. trans-2-enoyl-CoA reductase (n-C20:0CoA) (r_2178), EC 1.3.1.93
   H+ + NADPH + trans-icos-2-enoyl-CoA => icosanoyl-CoA + NADP(+)  (endoplasmic reticulum membrane)
   Genes: TSC13 [W0T472_KLUMD]

30. elongase II or III (3-oxodocosanoyl-CoA) (arm) (arm_r_2158)
   malonyl-CoA + H+ + icosanoyl-CoA => pmet_r_2158  (endoplasmic reticulum membrane)
   Genes: ELO2 [W0T4N5_KLUMD] or ELO3 [W0TBZ3_KLUMD]

31. elongase II or III (3-oxodocosanoyl-CoA) (No1) (r_2158No1)
   0.00010288 prot_W0T4N5 [cytoplasm] + pmet_r_2158 [endoplasmic reticulum membrane] => carbon dioxide [endoplasmic reticulum membrane] + coenzyme A [endoplasmic reticulum membrane] + 3-oxodocosanoyl-CoA [endoplasmic reticulum membrane]
   Genes: ELO2 [W0T4N5_KLUMD]

32. B-ketoacyl-CoA reductase (3-hydroxydocosanoyl-CoA) (No1) (r_2165No1)
   H+ [endoplasmic reticulum membrane] + 3-oxodocosanoyl-CoA [endoplasmic reticulum membrane] + NADPH [endoplasmic reticulum membrane] + 7.5689e-05 prot_W0T7P9 [cytoplasm] => NADP(+) [endoplasmic reticulum membrane] + 3-hydroxydocosanoyl-CoA [endoplasmic reticulum membrane]
   Genes: IFA38 [W0T7P9_KLUMD]

33. B-hydroxyacyl-CoA dehydratase (trans-docos-2-enoyl-CoA) (No1) (r_2172No1)
   3-hydroxydocosanoyl-CoA [endoplasmic reticulum membrane] + 1.382e-10 prot_W0T8S9 [cytoplasm] => H2O [endoplasmic reticulum membrane] + trans-docos-2-enoyl-CoA [endoplasmic reticulum membrane]
   Genes: PHS1 [W0T8S9_KLUMD]

34. trans-2-enoyl-CoA reductase (n-C22:0CoA) (r_2179), EC 1.3.1.93
   H+ + NADPH + trans-docos-2-enoyl-CoA => docosanoyl-CoA + NADP(+)  (endoplasmic reticulum membrane)
   Genes: TSC13 [W0T472_KLUMD]

35. elongase II or III (3-oxotetracosanoyl-CoA) (arm) (arm_r_2159)
   malonyl-CoA + H+ + docosanoyl-CoA => pmet_r_2159  (endoplasmic reticulum membrane)
   Genes: ELO2 [W0T4N5_KLUMD] or ELO3 [W0TBZ3_KLUMD]

36. elongase II or III (3-oxotetracosanoyl-CoA) (No1) (r_2159No1)
   0.00010288 prot_W0T4N5 [cytoplasm] + pmet_r_2159 [endoplasmic reticulum membrane] => carbon dioxide [endoplasmic reticulum membrane] + coenzyme A [endoplasmic reticulum membrane] + 3-oxotetracosanoyl-CoA [endoplasmic reticulum membrane]
   Genes: ELO2 [W0T4N5_KLUMD]

37. B-ketoacyl-CoA reductase (3-hydroxytetracosanoyl-CoA) (No1) (r_2166No1)
   H+ [endoplasmic reticulum membrane] + 3-oxotetracosanoyl-CoA [endoplasmic reticulum membrane] + NADPH [endoplasmic reticulum membrane] + 7.5689e-05 prot_W0T7P9 [cytoplasm] => NADP(+) [endoplasmic reticulum membrane] + 3-hydroxytetracosanoyl-CoA [endoplasmic reticulum membrane]
   Genes: IFA38 [W0T7P9_KLUMD]

38. B-hydroxyacyl-CoA dehydratase (trans-tetracos-2-enoyl-CoA) (No1) (r_2173No1)
   3-hydroxytetracosanoyl-CoA [endoplasmic reticulum membrane] + 1.382e-10 prot_W0T8S9 [cytoplasm] => H2O [endoplasmic reticulum membrane] + trans-tetracos-2-enoyl-CoA [endoplasmic reticulum membrane]
   Genes: PHS1 [W0T8S9_KLUMD]

39. trans-2-enoyl-CoA reductase (n-C24:0CoA) (r_2180), EC 1.3.1.93
   H+ + NADPH + trans-tetracos-2-enoyl-CoA => tetracosanoyl-CoA + NADP(+)  (endoplasmic reticulum membrane)
   Genes: TSC13 [W0T472_KLUMD]

40. elongase III (3-oxohexacosanoyl-CoA) (No1) (r_2160No1)
   malonyl-CoA [endoplasmic reticulum membrane] + H+ [endoplasmic reticulum membrane] + tetracosanoyl-CoA [endoplasmic reticulum membrane] + 0.00010288 prot_W0TBZ3 [cytoplasm] => carbon dioxide [endoplasmic reticulum membrane] + coenzyme A [endoplasmic reticulum membrane] + 3-oxohexacosanoyl-CoA [endoplasmic reticulum membrane]
   Genes: ELO3 [W0TBZ3_KLUMD]

41. B-ketoacyl-CoA reductase ((S)-3-hydroxyhexacosanoyl-CoA) (No1) (r_2167No1)
   H+ [endoplasmic reticulum membrane] + 3-oxohexacosanoyl-CoA [endoplasmic reticulum membrane] + NADPH [endoplasmic reticulum membrane] + 7.5689e-05 prot_W0T7P9 [cytoplasm] => NADP(+) [endoplasmic reticulum membrane] + (S)-3-hydroxyhexacosanoyl-CoA [endoplasmic reticulum membrane]
   Genes: IFA38 [W0T7P9_KLUMD]

42. B-hydroxyacyl-CoA dehydratase (trans-hexacos-2-enoyl-CoA) (No1) (r_2174No1)
   (S)-3-hydroxyhexacosanoyl-CoA [endoplasmic reticulum membrane] + 1.382e-10 prot_W0T8S9 [cytoplasm] => H2O [endoplasmic reticulum membrane] + trans-hexacos-2-enoyl-CoA [endoplasmic reticulum membrane]
   Genes: PHS1 [W0T8S9_KLUMD]

43. trans-2-enoyl-CoA reductase (n-C26:0CoA) (r_2181), EC 1.3.1.93
   H+ + NADPH + trans-hexacos-2-enoyl-CoA => NADP(+) + hexacosanoyl-CoA  (endoplasmic reticulum membrane)
   Genes: TSC13 [W0T472_KLUMD]

44. B-hydroxyacyl-CoA dehydratase (trans-hexacos-2-enoyl-CoA) (reversible) (No1) (r_2174_REVNo1)
   H2O [endoplasmic reticulum membrane] + trans-hexacos-2-enoyl-CoA [endoplasmic reticulum membrane] + 1.382e-10 prot_W0T8S9 [cytoplasm] => (S)-3-hydroxyhexacosanoyl-CoA [endoplasmic reticulum membrane]
   Genes: PHS1 [W0T8S9_KLUMD]

45. B-hydroxyacyl-CoA dehydratase (trans-tetracos-2-enoyl-CoA) (reversible) (No1) (r_2173_REVNo1)
   H2O [endoplasmic reticulum membrane] + trans-tetracos-2-enoyl-CoA [endoplasmic reticulum membrane] + 1.382e-10 prot_W0T8S9 [cytoplasm] => 3-hydroxytetracosanoyl-CoA [endoplasmic reticulum membrane]
   Genes: PHS1 [W0T8S9_KLUMD]

46. elongase II or III (3-oxotetracosanoyl-CoA) (No2) (r_2159No2)
   0.00010288 prot_W0TBZ3 [cytoplasm] + pmet_r_2159 [endoplasmic reticulum membrane] => carbon dioxide [endoplasmic reticulum membrane] + coenzyme A [endoplasmic reticulum membrane] + 3-oxotetracosanoyl-CoA [endoplasmic reticulum membrane]
   Genes: ELO3 [W0TBZ3_KLUMD]

47. B-hydroxyacyl-CoA dehydratase (trans-docos-2-enoyl-CoA) (reversible) (No1) (r_2172_REVNo1)
   H2O [endoplasmic reticulum membrane] + trans-docos-2-enoyl-CoA [endoplasmic reticulum membrane] + 1.382e-10 prot_W0T8S9 [cytoplasm] => 3-hydroxydocosanoyl-CoA [endoplasmic reticulum membrane]
   Genes: PHS1 [W0T8S9_KLUMD]

48. elongase II or III (3-oxodocosanoyl-CoA) (No2) (r_2158No2)
   0.00010288 prot_W0TBZ3 [cytoplasm] + pmet_r_2158 [endoplasmic reticulum membrane] => carbon dioxide [endoplasmic reticulum membrane] + coenzyme A [endoplasmic reticulum membrane] + 3-oxodocosanoyl-CoA [endoplasmic reticulum membrane]
   Genes: ELO3 [W0TBZ3_KLUMD]

49. B-hydroxyacyl-CoA dehydratase (trans-icos-2-enoyl-CoA) (reversible) (No1) (r_2171_REVNo1)
   H2O [endoplasmic reticulum membrane] + trans-icos-2-enoyl-CoA [endoplasmic reticulum membrane] + 1.382e-10 prot_W0T8S9 [cytoplasm] => 3-hydroxyicosanoyl-CoA [endoplasmic reticulum membrane]
   Genes: PHS1 [W0T8S9_KLUMD]

50. elongase II or III (3-oxoicosanoyl-CoA) (No2) (r_2157No2)
   pmet_r_2157 [endoplasmic reticulum membrane] + 0.00010288 prot_W0TBZ3 [cytoplasm] => carbon dioxide [endoplasmic reticulum membrane] + coenzyme A [endoplasmic reticulum membrane] + 3-oxoicosanoyl-CoA [endoplasmic reticulum membrane]
   Genes: ELO3 [W0TBZ3_KLUMD]

51. B-hydroxyacyl-CoA dehydratase (trans-octadec-2-enoyl-CoA) (reversible) (No1) (r_2170_REVNo1)
   H2O [endoplasmic reticulum membrane] + trans-octadec-2-enoyl-CoA [endoplasmic reticulum membrane] + 1.382e-10 prot_W0T8S9 [cytoplasm] => 3-hydroxyoctadecanoyl-CoA [endoplasmic reticulum membrane]
   Genes: PHS1 [W0T8S9_KLUMD]

52. B-hydroxyacyl-CoA dehydratase (trans-hexadec-2-enoyl-CoA) (reversible) (No1) (r_2169_REVNo1)
   H2O [endoplasmic reticulum membrane] + trans-hexadec-2-enoyl-CoA [endoplasmic reticulum membrane] + 1.382e-10 prot_W0T8S9 [cytoplasm] => (S)-3-hydroxypalmitoyl-CoA [endoplasmic reticulum membrane]
   Genes: PHS1 [W0T8S9_KLUMD]

Genes: TES1, ETR1, TSC13, ELO2, ELO3, IFA38, PHS1